Organism: Elysia chlorotica. Proteins placed by automatic annotation (unreviewed entries).

Other members. Genes: EGW08_003513 (A0A3S1A274), EGW08_003514 (A0A3S1CC79)

Pathway: menaquinone biosynthesis (quinol/quinone metabolism) in Elysia chlorotica.
